Protein neddylation in Amanita thiersii Skay4041

Class: Protein modification. Proteins placed by automatic annotation (unreviewed entries).

Other members. Genes: AMATHDRAFT_4765 (A0A2A9NPK4), AMATHDRAFT_72704 (A0A2A9NXG8)
